A KEGG organism pathway
Organism: Bos taurus (cow) (Eukaryotes > Animals > Mammals > Artiodactyla)
Genes are placed on KEGG's reference pathway by orthology. The organism may not use every step.

Interactions and regulation (reference wiring, genes placed by orthology):
- Key: -> activation, -| inhibition, => induced expression, =| repressed expression, --- binding, -+- dissociation, ..> indirect effect, -/- lost interaction, ... state change.
- Triiodothyronine -| PRKAA2 group (PRKAA2, PRKAA1, PRKAB2, PRKAB1, PRKAG1, PRKAG2, PRKAG3) (indirect effect)
- PRKAA2 group -| L-Noradrenaline (indirect effect)
- L-Noradrenaline -> ADRB3
- ADRB3 -> GNAS
- GNAS -> ADCY1 group (ADCY1, ADCY2, ADCY3, ADCY4, ADCY5, ADCY6, ADCY7, ADCY8, ADCY9, ADCY10, 531747 [ADCY10])
- ADCY1 group -> 3',5'-Cyclic AMP
- 3',5'-Cyclic AMP -> PRKACA/PRKACB/PRKX
- PRKACA/PRKACB/PRKX -> PLIN1; LIPE; CREB1 group (CREB1, CREB3, CREB3L3, CREB3L1, CREB3L4, CREB3L2, CREB5); KDM3B/KDM3A; MAP3K5 (phosphorylation)
- MAP3K5 -> MAP2K3 (phosphorylation)
- MAP2K3 -> MAPK12 group (MAPK12, MAPK14, MAPK13, MAPK11) (phosphorylation)
- MAPK12 group -> PPARGC1A; ATF2 (phosphorylation)
- PPARGC1A => UCP1
- ATF2 => PPARGC1A; FGF21; ZNF516; UCP1
- ZNF516 --- KDM1A
- KDM3B/KDM3A --- SMARCA4 group (SMARCA4, SMARCA2, SMARCB1, SMARCC2, SMARCC1, SMARCD1, SMARCD3, SMARCD2, SMARCE1, ACTB, ACTG1, ACTL6A, ACTL6B, ARID1B, ARID1A, DPF1, DPF3); PPARG
- KDM3B/KDM3A => UCP1
- SMARCA4 group --- PPARG
- CREB1 group => ZNF516; UCP1
- PLIN1 ..> LIPE
- Anandamide -> CNR1
- CNR1 -| ADCY1 group
- 2-Arachidonoylglycerol -> CNR1
- PRDM16 --- ZNF516; KDM1A
- Nicotine -| PRKAA2 group (indirect effect)
- Estradiol-17beta -| PRKAA2 group (indirect effect)
- GCG -| PRKAA2 group (indirect effect)
- BMP8B/BMP8A -| PRKAA2 group (indirect effect)
- Fatty acid -> UCP1
- FGF21 -> FGFR1
- FGFR1 -> FRS2
- FRS2 -> GRB2
- GRB2 -> SOS2/SOS1
- SOS2/SOS1 -> HRAS group (HRAS, KRAS, NRAS, 100847184 [HRAS])
- HRAS group -> RPS6KA3 group (RPS6KA3, RPS6KA2, RPS6KA6, RPS6KA1) (indirect effect)
- RPS6KA3 group -| TSC1/TSC2 (phosphorylation)
- TSC1/TSC2 -| RHEB
- RHEB -> RPTOR; MTOR; MLST8
- MTOR --- MLST8
- MTOR -> RPS6KB1/RPS6KB2 (phosphorylation)
- RPS6KB1/RPS6KB2 -> RPS6/784521 [RP-S6e] (phosphorylation)
- RPS6/784521 [RP-S6e] => UCP1; FGF21
- RPTOR --- MTOR
- KLB --- FGFR1
- NPR1 -> 3',5'-Cyclic GMP
- 3',5'-Cyclic GMP -> PRKG1/PRKG2
- PRKG1/PRKG2 -> PLIN1; LIPE; MAPK12 group (phosphorylation)
- AKT1S1 -| RPTOR; MTOR

Genes:
- SDHA (281480): succinate dehydrogenase [ubiquinone] flavoprotein subunit, mitochondrial precursor [K00234; EC 1.3.5.1]
- SDHB (286840): succinate dehydrogenase [ubiquinone] iron-sulfur subunit, mitochondrial precursor [K00235; EC 1.3.5.1]
- SDHC (327696): succinate dehydrogenase cytochrome b560 subunit, mitochondrial precursor [K00236]
- SDHD (281481): succinate dehydrogenase [ubiquinone] cytochrome b small subunit, mitochondrial precursor [K00237]
- UQCRFS1 (287020): cytochrome b-c1 complex subunit Rieske, mitochondrial precursor [K00411; EC 7.1.1.8]
- CYTB (3283889): cytochrome b [K00412]
- CYC1 (512500): cytochrome c1, heme protein, mitochondrial [K00413]
- UQCRC1 (282393): cytochrome b-c1 complex subunit 1, mitochondrial precursor [K00414]
- UQCRC2 (282394): cytochrome b-c1 complex subunit 2, mitochondrial [K00415]
- UQCRH (613899): cytochrome b-c1 complex subunit 6, mitochondrial [K00416]
- 100297222: ubiquinol-cytochrome c reductase subunit 7 [K00417]
- UQCRB (616871): cytochrome b-c1 complex subunit 7 [K00417]
- UQCRQ (286885): cytochrome b-c1 complex subunit 8 [K00418]
- UQCR10 (616109): cytochrome b-c1 complex subunit 9 [K00419]
- UQCR11 (281570): cytochrome b-c1 complex subunit 10 [K00420]
- MGLL (505290): monoglyceride lipase [K01054; EC 3.1.1.23]
- ACSL3 (100138312): fatty acid CoA ligase Acsl3 [K01897; EC 6.2.1.3]
- ACSL6 (506059): long-chain-fatty-acid--CoA ligase 6 [K01897; EC 6.2.1.3]
- ACSL5 (514159): long-chain-fatty-acid--CoA ligase 5 [K01897; EC 6.2.1.3]
- ACSL4 (536628): long-chain-fatty-acid--CoA ligase 4 isoform X2 [K01897; EC 6.2.1.3]
- ACSL1 (537161): long-chain-fatty-acid--CoA ligase 1 [K01897; EC 6.2.1.3]
- ATP8 (3283881): ATP synthase F0 subunit 8 [K02125]
- ATP6 (3283882): ATP synthase F0 subunit 6 [K02126]
- ATP5PB (282701): ATP synthase F(0) complex subunit B1, mitochondrial precursor [K02127]
- 788745: F-type H+-transporting ATPase subunit b [K02127]
- 101906916: F-type H+-transporting ATPase subunit c [K02128]
- ATP5MC2 (337887): ATP synthase F(0) complex subunit C2, mitochondrial precursor [K02128]
- ATP5MC1 (338053): ATP synthase F(0) complex subunit C1, mitochondrial precursor [K02128]
- ATP5MC3 (540176): ATP synthase F(0) complex subunit C3, mitochondrial precursor [K02128]
- 132345191: F-type H+-transporting ATPase subunit e [K02129]
- ATP5ME (338040): ATP synthase subunit e, mitochondrial [K02129]
- 132343201: F-type H+-transporting ATPase subunit f [K02130]
- ATP5MF (506492): ATP synthase subunit f, mitochondrial [K02130]
- ATP5PF (282690): ATP synthase-coupling factor 6, mitochondrial precursor [K02131]
- ATP5F1A (282578): ATP synthase subunit alpha, mitochondrial precursor [K02132]
- 512953: F-type H+-transporting ATPase subunit alpha [K02132]
- ATP5F1B (327675): ATP synthase subunit beta, mitochondrial precursor [K02133; EC 7.1.2.2]
- ATP5F1D (338081): ATP synthase subunit delta, mitochondrial precursor [K02134]
- 132343467: F-type H+-transporting ATPase subunit epsilon [K02135]
- 132345003: F-type H+-transporting ATPase subunit epsilon [K02135]
- ATP5F1E (617230): ATP synthase subunit epsilon, mitochondrial [K02135]
- ATP synthase subunit epsilon (782270): K02135 F-type H+-transporting ATPase subunit epsilon [K02135]
- ATP5F1C (327668): ATP synthase subunit gamma, mitochondrial precursor [K02136]
- ATP synthase subunit gamma (783991): K02136 F-type H+-transporting ATPase subunit gamma [K02136]
- ATP5PO (281640): ATP synthase subunit O, mitochondrial precursor [K02137]
- ATP5PD (282710): ATP synthase subunit d, mitochondrial [K02138]
- ATP5MG (515696): ATP synthase subunit g, mitochondrial [K02140]
- COX1 (3283879): cytochrome c oxidase subunit I [K02256; EC 7.1.1.9]
- COX10 (511440): protoheme IX farnesyltransferase, mitochondrial [K02257; EC 2.5.1.141]
- COX11 (510509): cytochrome c oxidase assembly protein COX11, mitochondrial [K02258]
- COX15 (517811): cytochrome c oxidase assembly protein COX15 homolog [K02259; EC 1.17.99.9]
- COX17 (100295800): cytochrome c oxidase copper chaperone [K02260]
- COX2 (3283880): cytochrome c oxidase subunit II [K02261]
- COX3 (3283883): cytochrome c oxidase subunit III [K02262]
- COX4I1 (281090): cytochrome c oxidase subunit 4 isoform 1, mitochondrial precursor [K02263]
- COX4I2 (618339): cytochrome c oxidase subunit 4 isoform 2, mitochondrial [K02263]
- COX5A (444878): cytochrome c oxidase subunit 5A, mitochondrial precursor [K02264]
- COX5B (287012): cytochrome c oxidase subunit 5B, mitochondrial precursor [K02265]
- 101902002: cytochrome c oxidase subunit 6a [K02266]
- COX6A1 (282199): cytochrome c oxidase subunit 6A1, mitochondrial precursor [K02266]
- COX6A2 (282200): cytochrome c oxidase subunit 6A2, mitochondrial precursor [K02266]
- COX6B1 (100270792): cytochrome c oxidase subunit 6B1 [K02267]
- COX6B2 (503554): cytochrome c oxidase subunit 6B2 [K02267]
- 132342342: cytochrome c oxidase subunit 6c [K02268]
- 132344161: cytochrome c oxidase subunit 6c [K02268]
- 132345058: cytochrome c oxidase subunit 6c [K02268]
- COX6C (614700): cytochrome c oxidase subunit 6C [K02268]
- 782486: cytochrome c oxidase subunit 6c [K02268]
- 132343845: cytochrome c oxidase subunit 7a [K02270]
- 132343906: cytochrome c oxidase subunit 7a [K02270]
- 132346172: cytochrome c oxidase subunit 7a [K02270]
- COX7A2 (327688): cytochrome c oxidase subunit 7A2, mitochondrial precursor [K02270]
- COX7A1 (338086): cytochrome c oxidase subunit 7A1, mitochondrial precursor [K02270]
- COX7A2L (540225): cytochrome c oxidase subunit 7A-related protein, mitochondrial precursor [K02270]
- COX7B (100300550): cytochrome c oxidase subunit 7B, mitochondrial precursor [K02271]
- COX7B2 (767916): cytochrome c oxidase subunit 7B2, mitochondrial [K02271]
- 101902937: cytochrome c oxidase subunit 7c [K02272]
- 101903567: cytochrome c oxidase subunit 7c [K02272]
- 101905997: cytochrome c oxidase subunit 7c [K02272]
- 101906743: cytochrome c oxidase subunit 7c [K02272]
- 112447079: cytochrome c oxidase subunit 7c [K02272]
- COX7C (327718): cytochrome c oxidase subunit 7C, mitochondrial [K02272]
- COX8A (281091): cytochrome c oxidase subunit 8A, mitochondrial precursor [K02273]
- COX8B (615757): cytochrome c oxidase subunit 8B, mitochondrial precursor [K02273]
- 783202: cytochrome c oxidase subunit 8 [K02273]
- HRAS (100298939): GTPase HRas isoform 1 [K02833]
- 100847184: GTPase HRas-like [K02833]
- 784521: small ribosomal subunit protein eS6-like [K02991]
- RPS6 (787914): small ribosomal subunit protein eS6 [K02991]
- SOS2 (100138040): son of sevenless homolog 2 [K03099]
- SOS1 (537682): son of sevenless homolog 1 isoform X1 [K03099]
- ND1 (3283877): NADH dehydrogenase subunit 1 [K03878; EC 7.1.1.2]
- ND2 (3283878): NADH dehydrogenase subunit 2 [K03879; EC 7.1.1.2]
- ND3 (3283884): NADH dehydrogenase subunit 3 [K03880; EC 7.1.1.2]
- ND4 (3283886): NADH dehydrogenase subunit 4 [K03881; EC 7.1.1.2]
- ND4L (3283885): NADH dehydrogenase subunit 4L [K03882; EC 7.1.1.2]
- ND5 (3283887): NADH dehydrogenase subunit 5 [K03883; EC 7.1.1.2]
- ND6 (3283888): NADH dehydrogenase subunit 6 [K03884; EC 7.1.1.2]
- NDUFS1 (288380): NADH-ubiquinone oxidoreductase 75 kDa subunit, mitochondrial precursor [K03934; EC 7.1.1.2]
- NDUFS2 (327697): NADH dehydrogenase [ubiquinone] iron-sulfur protein 2, mitochondrial precursor [K03935; EC 7.1.1.2]
- NDUFS3 (287327): NADH dehydrogenase [ubiquinone] iron-sulfur protein 3, mitochondrial precursor [K03936; EC 7.1.1.2]
- NDUFS4 (327680): NADH dehydrogenase [ubiquinone] iron-sulfur protein 4, mitochondrial precursor [K03937]
- NDUFS5 (338057): NADH dehydrogenase [ubiquinone] iron-sulfur protein 5 [K03938]
- NDUFS6 (327691): NADH dehydrogenase [ubiquinone] iron-sulfur protein 6, mitochondrial precursor [K03939]
- NDUFS7 (338079): NADH dehydrogenase [ubiquinone] iron-sulfur protein 7, mitochondrial precursor [K03940; EC 7.1.1.2]
- NDUFS8 (287027): NADH dehydrogenase [ubiquinone] iron-sulfur protein 8, mitochondrial [K03941; EC 7.1.1.2]
- NDUFV1 (287014): NADH dehydrogenase [ubiquinone] flavoprotein 1, mitochondrial precursor [K03942; EC 7.1.1.2]
- NDUFV2 (282290): NADH dehydrogenase [ubiquinone] flavoprotein 2, mitochondrial precursor [K03943; EC 7.1.1.2]
- NDUFV3 (327717): NADH dehydrogenase [ubiquinone] flavoprotein 3, mitochondrial precursor [K03944]
- 101904690: NADH dehydrogenase (ubiquinone) 1 alpha subcomplex subunit 1 [K03945]
- NDUFA1 (327673): NADH dehydrogenase [ubiquinone] 1 alpha subcomplex subunit 1 [K03945]
- NDUFA2 (327698): NADH dehydrogenase [ubiquinone] 1 alpha subcomplex subunit 2 [K03946]
- 101906363: NADH dehydrogenase (ubiquinone) 1 alpha subcomplex subunit 3 [K03947]
- NDUFA3 (338064): NADH dehydrogenase [ubiquinone] 1 alpha subcomplex subunit 3 [K03947]
- COXFA4 (327704): cytochrome c oxidase subunit NDUFA4 [K03948]
- COXFA4L2 (613541): NADH dehydrogenase [ubiquinone] 1 alpha subcomplex subunit 4-like 2 [K03948]
- 132346262: NADH dehydrogenase (ubiquinone) 1 alpha subcomplex subunit 5 [K03949]
- NDUFA5 (327714): NADH dehydrogenase [ubiquinone] 1 alpha subcomplex subunit 5 [K03949]
- NDUFA6 (327670): NADH dehydrogenase [ubiquinone] 1 alpha subcomplex subunit 6 [K03950]
- NDUFA7 (338063): NADH dehydrogenase [ubiquinone] 1 alpha subcomplex subunit 7 [K03951]
- NDUFA8 (327710): NADH dehydrogenase [ubiquinone] 1 alpha subcomplex subunit 8 [K03952]
- NDUFA9 (404188): NADH dehydrogenase [ubiquinone] 1 alpha subcomplex subunit 9, mitochondrial precursor [K03953]
- NDUFA10 (338060): NADH dehydrogenase [ubiquinone] 1 alpha subcomplex subunit 10, mitochondrial precursor [K03954]
- NDUFAB1 (327702): acyl carrier protein, mitochondrial precursor [K03955]
- NDUFA11 (326346): NADH dehydrogenase [ubiquinone] 1 alpha subcomplex subunit 11 [K03956]
- NDUFB1 (327690): NADH dehydrogenase [ubiquinone] 1 beta subcomplex subunit 1 [K03957]
- NDUFB2 (327713): NADH dehydrogenase [ubiquinone] 1 beta subcomplex subunit 2, mitochondrial precursor [K03958]
- 101907294: NADH dehydrogenase (ubiquinone) 1 beta subcomplex subunit 3 [K03959]
- NDUFB3 (338073): NADH dehydrogenase [ubiquinone] 1 beta subcomplex subunit 3 [K03959]
- NDUFB4 (327706): NADH dehydrogenase [ubiquinone] 1 beta subcomplex subunit 4 [K03960]
- NDUFB5 (338061): NADH dehydrogenase [ubiquinone] 1 beta subcomplex subunit 5, mitochondrial precursor [K03961]
- NDUFB6 (327665): NADH dehydrogenase [ubiquinone] 1 beta subcomplex subunit 6 [K03962]
- NDUFB7 (338065): NADH dehydrogenase [ubiquinone] 1 beta subcomplex subunit 7 [K03963]
- NDUFB8 (282517): NADH dehydrogenase [ubiquinone] 1 beta subcomplex subunit 8, mitochondrial precursor [K03964]
- NDUFB9 (327660): NADH dehydrogenase [ubiquinone] 1 beta subcomplex subunit 9 [K03965]
- NDUFB10 (327701): NADH dehydrogenase [ubiquinone] 1 beta subcomplex subunit 10 [K03966]
- NDUFC1 (282289): NADH dehydrogenase [ubiquinone] 1 subunit C1, mitochondrial precursor [K03967]
- NDUFC2 (338046): NADH dehydrogenase [ubiquinone] 1 subunit C2 [K03968]
- ADRB3 (281606): beta-3 adrenergic receptor [K04143]
- CNR1 (100299449): cannabinoid receptor 1 [K04277]
- PRKACA (282322): cAMP-dependent protein kinase catalytic subunit alpha [K04345; EC 2.7.11.11]
- PRKACB (282323): cAMP-dependent protein kinase catalytic subunit beta [K04345; EC 2.7.11.11]
- PRKX (505773): protein kinase, X-linked [K04345; EC 2.7.11.11]
- FGFR1 (281768): fibroblast growth factor receptor 1 precursor [K04362; EC 2.7.10.1]
- GRB2 (535298): growth factor receptor-bound protein 2 [K04364]
- RPS6KA3 (511190): ribosomal protein S6 kinase alpha-3 [K04373; EC 2.7.11.1]
- RPS6KA2 (517953): ribosomal protein S6 kinase alpha-2 [K04373; EC 2.7.11.1]
- RPS6KA6 (526227): ribosomal protein S6 kinase alpha-6 [K04373; EC 2.7.11.1]
- RPS6KA1 (533908): ribosomal protein S6 kinase alpha-1 [K04373; EC 2.7.11.1]
- MAP3K5 (537380): mitogen-activated protein kinase kinase kinase 5 [K04426; EC 2.7.11.25]
- MAP2K3 (516039): dual specificity mitogen-activated protein kinase kinase 3 [K04432; EC 2.7.12.2]
- MAPK12 (512943): mitogen-activated protein kinase 12 [K04441; EC 2.7.11.24]
- MAPK14 (534492): mitogen-activated protein kinase 14 [K04441; EC 2.7.11.24]
- MAPK13 (535327): mitogen-activated protein kinase 13 [K04441; EC 2.7.11.24]
- MAPK11 (618906): mitogen-activated protein kinase 11 [K04441; EC 2.7.11.24]
- ATF2 (509827): cyclic AMP-dependent transcription factor ATF-2 [K04450]
- GNAS (281793): SCG6 (secretogranin VI) isoform SCG6 precursor [K04632]
- RPS6KB1 (404181): ribosomal protein S6 kinase beta-1 [K04688; EC 2.7.11.1]
- RPS6KB2 (506083): ribosomal protein S6 kinase beta-2 [K04688; EC 2.7.11.1]
- GCG (280802): pro-glucagon precursor [K05259]
- ACTB (280979): actin, cytoplasmic 1 [K05692]
- ACTG1 (404122): actin, cytoplasmic 2 [K05692]
- CREB1 (281713): cyclic AMP-responsive element-binding protein 1 [K05870]
- LIPE (286879): hormone-sensitive lipase [K07188; EC 3.1.1.79]
- PRKAA2 (538954): 5'-AMP-activated protein kinase catalytic subunit alpha-2 [K07198; EC 2.7.11.31]
- PRKAA1 (540404): 5'-AMP-activated protein kinase catalytic subunit alpha-1 [K07198; EC 2.7.11.31]
- PRKAB2 (512665): 5'-AMP-activated protein kinase subunit beta-2 [K07199]
- PRKAB1 (534107): 5'-AMP-activated protein kinase subunit beta-1 [K07199]
- PRKAG1 (282324): 5'-AMP-activated protein kinase subunit gamma-1 [K07200]
- PRKAG2 (504219): 5'-AMP-activated protein kinase subunit gamma-2 isoform X1 [K07200]
- PRKAG3 (511961): 5'-AMP-activated protein kinase subunit gamma-3 isoform 1 [K07200]
- PPARGC1A (338446): peroxisome proliferator-activated receptor gamma coactivator 1-alpha [K07202]
- MTOR (100139219): serine/threonine-protein kinase mTOR [K07203; EC 2.7.11.1]
- RPTOR (507056): regulatory-associated protein of mTOR [K07204]
- TSC1 (533440): hamartin isoform X1 [K07206]
- TSC2 (504985): tuberin isoform X9 [K07207]
- RHEB (528204): GTP-binding protein Rheb [K07208]
- PRKG1 (282004): cGMP-dependent protein kinase 1 [K07376; EC 2.7.11.12]
- KRAS (541140): GTPase KRas [K07827]
- NRAS (506322): GTPase NRas [K07828]
- ADCY1 (281601): adenylate cyclase type 1 [K08041; EC 4.6.1.1]
- ADCY2 (510708): adenylate cyclase type 2 [K08042; EC 4.6.1.1]
- ADCY3 (535603): adenylate cyclase type 3 [K08043; EC 4.6.1.1]
- ADCY4 (788151): adenylate cyclase type 4 [K08044; EC 4.6.1.1]
- ADCY5 (505740): adenylate cyclase type 5 [K08045; EC 4.6.1.1]
- ADCY6 (509936): adenylate cyclase type 6 [K08046; EC 4.6.1.1]
- ADCY7 (281603): adenylate cyclase type 7 [K08047; EC 4.6.1.1]
- ADCY8 (535017): adenylate cyclase type 8 [K08048; EC 4.6.1.1]
- ADCY9 (525482): adenylate cyclase type 9 [K08049; EC 4.6.1.1]
- MLST8 (535236): target of rapamycin complex subunit LST8 [K08266]
- PPARG (281993): peroxisome proliferator-activated receptor gamma [K08530]
- CPT1A (506812): carnitine O-palmitoyltransferase 1, liver isoform [K08765; EC 2.3.1.21]
- CPT1B (509459): carnitine O-palmitoyltransferase 1, muscle isoform [K08765, K19523; EC 2.3.1.21, 2.3.1.21]
- CPT1C (513710): carnitine O-palmitoyltransferase 1, brain isoform isoform X1 [K08765, K19524; EC 2.3.1.21, 2.3.1.21]
- CPT2 (504502): carnitine O-palmitoyltransferase 2, mitochondrial precursor [K08766; EC 2.3.1.21]
- PLIN1 (520598): perilipin 1 [K08768]
- UCP1 (281561): uncoupling protein 1 (mitochondrial, proton carrier) [K08769]
- NDUFAF3 (511968): NADH dehydrogenase [ubiquinone] 1 alpha subcomplex assembly factor 3 [K09008]
- CREB5 (534129): cyclic AMP-responsive element-binding protein 5 [K09047]
- CREB3 (281715): cyclic AMP-responsive element-binding protein 3 [K09048]
- CREB3L3 (513010): cyclic AMP-responsive element-binding protein 3-like protein 3 [K09048]
- CREB3L1 (513105): cyclic AMP-responsive element-binding protein 3-like protein 1 [K09048]
- CREB3L4 (529566): cyclic AMP-responsive element-binding protein 3-like protein 4 isoform X5 [K09048]
- CREB3L2 (785086): cyclic AMP-responsive element-binding protein 3-like protein 2 [K09048]
- ADCY10 (521844): adenylate cyclase type 10 isoform X1 [K11265; EC 4.6.1.1]
- 531747: adenylate cyclase type 10 isoform X7 [K11265; EC 4.6.1.1]
- ACTL6A (100125416): actin-like protein 6A [K11340]
- NDUFB11 (404161): NADH dehydrogenase [ubiquinone] 1 beta subcomplex subunit 11, mitochondrial precursor [K11351]
- 101906178: NADH dehydrogenase (ubiquinone) 1 alpha subcomplex subunit 12 [K11352]
- NDUFA12 (281742): NADH dehydrogenase [ubiquinone] 1 alpha subcomplex subunit 12 [K11352]
- NDUFA13 (338084): NADH dehydrogenase [ubiquinone] 1 alpha subcomplex subunit 13 [K11353]
- SIRT6 (535416): NAD-dependent protein deacylase sirtuin-6 [K11416; EC 2.3.1.286]
- KDM1A (532997): lysine-specific histone demethylase 1A isoform X2 [K11450; EC 1.14.99.66]
- SMARCA4 (414274): transcription activator BRG1 [K11647; EC 5.6.2.-]
- SMARCA2 (540904): probable global transcription activator SNF2L2 [K11647; EC 5.6.2.-]
- SMARCB1 (537412): SWI/SNF-related matrix-associated actin-dependent regulator of chromatin subfamily B member 1 [K11648]
- SMARCC2 (509060): SWI/SNF complex subunit SMARCC2 [K11649]
- SMARCC1 (522045): SWI/SNF complex subunit SMARCC1 isoform X1 [K11649]
- SMARCD1 (533232): SWI/SNF-related matrix-associated actin-dependent regulator of chromatin subfamily D member 1 [K11650]
- SMARCD3 (777769): SWI/SNF-related matrix-associated actin-dependent regulator of chromatin subfamily D member 3 [K11650]
- SMARCD2 (789613): SWI/SNF-related matrix-associated actin-dependent regulator of chromatin subfamily D member 2 [K11650]
- SMARCE1 (540910): SWI/SNF-related matrix-associated actin-dependent regulator of chromatin subfamily E member 1 [K11651]
- ACTL6B (504476): actin-like protein 6B [K11652]
- ARID1B (505229): AT-rich interactive domain-containing protein 1B isoform X1 [K11653]
- ARID1A (540181): AT-rich interactive domain-containing protein 1A [K11653]
- NPR1 (533048): atrial natriuretic peptide receptor 1 precursor [K12323; EC 4.6.1.2]
- NPPA (281355): natriuretic peptides A precursor [K12334]
- NPPB (508734): natriuretic peptides B precursor [K12335]
- FRS2 (538624): fibroblast growth factor receptor substrate 2 [K12461]
- SLC25A29 (507686): mitochondrial basic amino acids transporter [K15109]
- SLC25A20 (518758): mitochondrial carnitine/acylcarnitine carrier protein [K15109]
- KDM3B (100848816): lysine-specific demethylase 3B isoform X2 [K15601; EC 1.14.11.65]
- KDM3A (536073): lysine-specific demethylase 3A [K15601; EC 1.14.11.65]
- AKT1S1 (514859): proline-rich AKT1 substrate 1 [K16184]
- BMP8B (100296238): bone morphogenetic protein 8B [K16622]
- BMP8A (788948): bone morphogenetic protein 8A precursor [K16622]
- PNPLA2 (508493): patatin-like phospholipase domain-containing protein 2 [K16816; EC 3.1.1.3]
- COX18 (516925): mitochondrial inner membrane protein COX18 [K17797]
- NDUFAF1 (541232): NADH dehydrogenase [ubiquinone] 1 alpha subcomplex assembly factor 1 [K18159]
- NDUFAF2 (767961): NADH dehydrogenase [ubiquinone] 1 alpha subcomplex assembly factor 2 [K18160]
- 107132076: NADH dehydrogenase [ubiquinone] 1 alpha subcomplex assembly factor 4 [K18161]
- NDUFAF4 (615440): NADH dehydrogenase [ubiquinone] 1 alpha subcomplex assembly factor 4 [K18161]
- NDUFAF5 (522230): NADH dehydrogenase [ubiquinone] 1 alpha subcomplex assembly factor 5 [K18162; EC 2.1.1.-]
- NDUFAF6 (523017): NADH dehydrogenase [ubiquinone] 1 alpha subcomplex assembly factor 6 [K18163]
- NDUFAF7 (504290): NADH dehydrogenase [ubiquinone] 1 alpha subcomplex assembly factor 7 [K18164]
- COA1 (505736): cytochrome c oxidase assembly factor 1 [K18173]
- COA3 (539832): cytochrome c oxidase assembly factor 3, animal type [K18175]
- COA4 (100296470): cytochrome c oxidase assembly factor 4 [K18177]
- COA5 (614794): cytochrome c oxidase assembly factor 5 [K18178]
- 104972669: cytochrome c oxidase assembly factor 6 [K18179]
- COA6 (768072): cytochrome c oxidase assembly factor 6 [K18179]
- COA7 (520518): cytochrome c oxidase assembly factor 7 [K18180]
- COX16 (615979): cytochrome c oxidase assembly protein subunit 16 [K18182]
- COX19 (100126182): cytochrome c oxidase assembly protein subunit 19 [K18183]
- COX20 (615660): cytochrome c oxidase assembly protein subunit 20 [K18184]
- PRKG2 (533330): cGMP-dependent protein kinase 2 [K19477; EC 2.7.11.12]
- DPF1 (515409): zinc finger protein neuro-d4 [K22198]
- DPF3 (787359): zinc finger protein DPF3 isoform X3 [K22198]
- KLB (514925): beta-klotho precursor [K22404]
- PRDM16 (100137803): histone-lysine N-methyltransferase PRDM16 isoform X3 [K22410; EC 2.1.1.367]
- ZNF516 (519449): zinc finger protein 516 isoform X1 [K22411]
- FGF21 (785576): fibroblast growth factor 21 [K22429]
- NDUFAF8 (100295228): NADH dehydrogenase [ubiquinone] 1 alpha subcomplex assembly factor 8 [K24726]

Name of this pathway: Thermogenesis - Bos taurus (cow)
KEGG pathway bta04714
Class: Organismal Systems > Environmental adaptation

Thermogenesis is essential for warm-blooded animals, ensuring normal cellular and physiological function under conditions of environmental challenge. Thermogenesis in brown and beige adipose tissue is mainly controlled by norepinephrine, which is released from sympathetic nervous system in response to cold or dietary stimuli. The mitochondrial uncoupling protein 1 (UCP1) is responsible for the process whereby chemical energy is converted into heat in these adipocytes. Activation of these adipocytes leads to an increase in calorie consumption and is expected to improve overweight conditions, providing a potential strategy for treating obesity and its related metabolic disorders.
